Lipoprotein biosynthesis (diacylglyceryl transfer) in Desulfitobacterium hafniense DCB-2

Class: Protein modification. Proteins placed by automatic annotation (unreviewed entries).

Member: phosphatidylglycerol--prolipoprotein diacylglyceryl transferase (EC 2.5.1.145). Genes: lgt (Dhaf_1554, B8FP79)
  L-cysteinyl-[prolipoprotein] + a 1,2-diacyl-sn-glycero-3-phospho-(1'-sn-glycerol) = an S-1,2-diacyl-sn-glyceryl-L-cysteinyl-[prolipoprotein] + sn-glycerol 1-phosphate + H(+) [RHEA:56712]
